# Amino acid metabolism > degradation > cysteine > mercaptopyruvate sulfurtransferase

Organism: Olea europaea
Source: MapMan bin assignment (PLAZA 5.0)

Genes assigned to this bin (3):
- Oeu043724.2
- Oeu002796.1
- Oeu010650.2

Identifier: 4.2.6.1
Parent bin: Amino acid metabolism > degradation > cysteine
